L-alanine degradation via dehydrogenase pathway in Facklamia hominis CCUG 36813

Class: Amino-acid degradation. Proteins placed by automatic annotation (unreviewed entries).

Sub-pathway: NH(3) and pyruvate from L-alanine
Step 1 of 1: alanine dehydrogenase (EC 1.4.1.1). Genes: HMPREF9706_00584 (K1MGU7)
  L-alanine + NAD(+) + H2O = pyruvate + NH4(+) + NADH + H(+) [RHEA:18405]
